Phytohormone action > strigolactone > biosynthesis > monooxygenase (MAX1)
Cucumis sativus L., MapMan bin assignment (PLAZA 5.0)

Identifier: 11.9.1.4
Parent bin: Phytohormone action > strigolactone > biosynthesis

Genes assigned to this bin (1):
- CsaV3_4G035740
